Organism: Alectoria fallacina. Proteins placed by automatic annotation (unreviewed entries).

Sub-pathway: isopentenyl diphosphate from (R)-mevalonate
Step 1 of 3: mevalonate kinase (EC 2.7.1.36). Genes: ERG12 (ALECFALPRED_006602, A0A8H3ERT9)
  (R)-mevalonate + ATP = (R)-5-phosphomevalonate + ADP + H(+) [RHEA:17065]
Step 2 of 3: phosphomevalonate kinase (EC 2.7.4.2). Genes: ERG8 (ALECFALPRED_006961, A0A8H3IWN0)
  (R)-5-phosphomevalonate + ATP = (R)-5-diphosphomevalonate + ADP [RHEA:16341]
Step 3 of 3: diphosphomevalonate decarboxylase (EC 4.1.1.33). Genes: MVD1 (ALECFALPRED_001643, A0A8H3FC36)
  (R)-5-diphosphomevalonate + ATP = isopentenyl diphosphate + ADP + CO2 + phosphate [RHEA:23732]

Pathway: isopentenyl diphosphate biosynthesis via mevalonate pathway (isoprenoid biosynthesis) in Alectoria fallacina.
